Lipid particle organization

Organism: Saccharomyces cerevisiae
Source: Reactome R-SCE-8964572; GO: lipid droplet organization (GO:0034389)

Inferred computationally, by protein orthology, from the curated human pathway; names of forms and residue numbers follow that pathway's proteins.

Evidence (PubMed): 31746121, 26322308

Part of: Metabolism of lipids

Steps (the source gives no order):

1. FITM2 binds TAGs
Inputs: SCS3(1-262) [endoplasmic reticulum membrane] + TAG [cytosol]
Outputs: FITM2:TAGs [endoplasmic reticulum membrane]
Enzyme or catalyst: SCS3(1-262) [endoplasmic reticulum membrane], endoplasmic reticulum-lipid droplet tether activity
Where:
  TAG = triglyceride
  FITM2:TAGs = complex of SCS3(1-262), TAG
Evidence (PubMed): 22106267, 24519944, 18160536

2. FITM1 binds TAGs
Inputs: TAG [cytosol] + Homologues of FITM1 [endoplasmic reticulum membrane]
Outputs: FITM1:TAGs [endoplasmic reticulum membrane]
Enzyme or catalyst: Homologues of FITM1 [endoplasmic reticulum membrane], endoplasmic reticulum-lipid droplet tether activity
Where:
  Homologues of FITM1 = any of SCS3(1-292), YFT2
  FITM1:TAGs = complex of TAG, Homologues of FITM1
Evidence (PubMed): 22106267, 24519944, 18160536

3. HSD17B13 binds lipid droplets
Inputs: Homologues of HSD17B11 [cytosol] + lipid droplet [lipid droplet]
Outputs: HSD17B13:lipid droplet [lipid droplet]
Enzyme or catalyst: Homologues of HSD17B11 [cytosol], lipid transfer activity
Where:
  Homologues of HSD17B11 = any of HSD17B11 (SRL4), HSD17B11 (TDA5), HSD17B11 (YDL114W)
  lipid droplet = complex of 100 PL, 100 TAG, 100 CHEST
  PL = phospholipid
  CHEST = cholesteryl ester
  HSD17B13:lipid droplet = complex of Homologues of HSD17B11, lipid droplet
Evidence (PubMed): 17311113, 25028495

Members (5): SCS3, SRL4, TDA5, YDL114W, YFT2